Polyprenyl Metabolism in Oligotropha carboxidovorans OM5
Subsystem of EMBL GEMs Oligotropha carboxidovorans OM5, a genome-scale metabolic model of Oligotropha carboxidovorans OM5. It holds 3 reactions and 2 genes.
The model file names no subsystems; reactions are grouped by the subsystem or pathway that their identifiers have in BiGG, VMH, KEGG or MetaCyc, so a group may be only a fragment of its pathway.

reaction | equation | compartment | EC | gene rule | PMID
DPPS: Decaprenyl synthase | Farnesyl diphosphate + 7 Isopentenyl diphosphate => 7 Diphosphate + All trans Decaprenyl diphosphate | cytosol | 2.5.1.91 | WP_012563107.1 | -
UDPDPS: Undecaprenyl-diphosphate synthase | Isopentenyl diphosphate + All trans Decaprenyl diphosphate => Diphosphate + Undecaprenyl diphosphate | cytosol | - | WP_012563107.1 | -
MECDPDH: 2C-methyl-D-erythritol 2,4 cyclodiphosphate dehydratase | 2-C-methyl-D-erythritol 2,4-cyclodiphosphate + H+ => 1-hydroxy-2-methyl-2-(E)-butenyl 4-diphosphate + H2O | cytosol | - | WP_012561301.1 | -